Pathway: Nucleotide excision repair - Nosocomiicoccus ampullae
KEGG pathway namp03420
Organism: Nosocomiicoccus ampullae (Prokaryotes > Bacteria > Bacilli > Nosocomiicoccus)
Genes are placed on KEGG's reference pathway by orthology. The organism may not use every step.
Class: Genetic Information Processing > Replication and repair

[Genes]
  mfd (KPF49_07535): transcription-repair coupling factor [K03723; EC 5.6.2.4]
  uvrA (KPF49_01350): excinuclease ABC subunit UvrA [K03701]
  uvrB (KPF49_01345): excinuclease ABC subunit UvrB [K03702]
  uvrC (KPF49_04720): excinuclease ABC subunit UvrC [K03703]
  pcrA (KPF49_06090): DNA helicase PcrA [K03657; EC 5.6.2.4]
  polA (KPF49_04825): DNA polymerase I [K02335; EC 2.7.7.7]
  ligA (KPF49_06085): NAD-dependent DNA ligase LigA [K01972; EC 6.5.1.2]
